A KEGG organism pathway
Organism: Oryza glaberrima (African rice) (Eukaryotes > Plants > Monocots > Grass family)
The steps and any description are KEGG's general ones. This genome's genes are matched to them by orthology.

Reactions
* Paragloboside => IV4Gala-nLc4-Cer. UDP-D-galactose + Paragloboside <=> UDP + IV4Gala-nLc4-Cer (R11375, EC 2.4.1.228). Catalysed by lactosylceramide 4-alpha-galactosyltransferase: 127770588.

This pathway is Glycosphingolipid biosynthesis - lacto and neolacto series - Oryza glaberrima (African rice).
KEGG pathway ogl00601
Class: Metabolism > Glycan biosynthesis and metabolism
